Dimethylallyl diphosphate biosynthesis in Pseudomonas multiresinivorans

Class: Isoprenoid biosynthesis. Proteins placed by automatic annotation (unreviewed entries).

Sub-pathway: dimethylallyl diphosphate from (2E)-4-hydroxy-3-methylbutenyl diphosphate
Step 1 of 1: 4-hydroxy-3-methylbut-2-enyl diphosphate reductase (EC 1.17.7.4). Genes: ispH (G4G71_27780, A0A7Z3BR50)
  isopentenyl diphosphate + 2 oxidized [2Fe-2S]-[ferredoxin] + H2O = (2E)-4-hydroxy-3-methylbut-2-enyl diphosphate + 2 reduced [2Fe-2S]-[ferredoxin] + 2 H(+) [RHEA:24488]
  dimethylallyl diphosphate + 2 oxidized [2Fe-2S]-[ferredoxin] + H2O = (2E)-4-hydroxy-3-methylbut-2-enyl diphosphate + 2 reduced [2Fe-2S]-[ferredoxin] + 2 H(+) [RHEA:24825]

Sub-pathway: dimethylallyl diphosphate from isopentenyl diphosphate
Step 1 of 1: isopentenyl-diphosphate Delta-isomerase (EC 5.3.3.2). Genes: idi (G4G71_06540, A0A7Z3BIM7)
  isopentenyl diphosphate = dimethylallyl diphosphate [RHEA:23284]
